# Other glycan degradation - Odobenus rosmarus divergens (Pacific walrus)
KEGG pathway oro00511
Organism: Odobenus rosmarus divergens (Pacific walrus) (Eukaryotes > Animals > Mammals > Carnivora)
Projected from a reference pathway through KEGG orthologs, so not all of it need apply to this organism.
Class: Metabolism > Glycan biosynthesis and metabolism

[Genes]
NEU1 (101376694): sialidase-1 [K01186; EC 3.2.1.18]
MAN2C1 (101377330): alpha-mannosidase 2C1 isoform X1 [K01191; EC 3.2.1.24]
MANBA (101371988): beta-mannosidase [K01192; EC 3.2.1.25]
GBA1 (101366488): glucosylceramidase isoform X1 [K01201; EC 3.2.1.45]
FUCA2 (101362419): plasma alpha-L-fucosidase [K01206; EC 3.2.1.51]
FUCA1 (101365465): tissue alpha-L-fucosidase [K01206; EC 3.2.1.51]
ENGASE (101368695): cytosolic endo-beta-N-acetylglucosaminidase [K01227; EC 3.2.1.96]
AGA (101373841): N(4)-(beta-N-acetylglucosaminyl)-L-asparaginase isoform X1 [K01444; EC 3.5.1.26]
GLB1 (101367677): beta-galactosidase [K12309; EC 3.2.1.23]
MAN2B1 (101367441): lysosomal alpha-mannosidase isoform X1 [K12311; EC 3.2.1.24]
MAN2B2 (101363484): epididymis-specific alpha-mannosidase [K12312; EC 3.2.1.24]
NEU4 (101368973): sialidase-4 [K12357; EC 3.2.1.18]
NEU3 (101381777): sialidase-3 [K12357; EC 3.2.1.18]
NEU2 (101385967): sialidase-2 [K12357; EC 3.2.1.18]
HEXB (101372553): beta-hexosaminidase subunit beta [K12373; EC 3.2.1.52]
HEXA (101380281): beta-hexosaminidase subunit alpha isoform X1 [K12373; EC 3.2.1.52]
HEXD (101370330): hexosaminidase D [K14459; EC 3.2.1.52]
GBA2 (101383515): non-lysosomal glucosylceramidase [K17108; EC 3.2.1.45]
